LPS lipid A biosynthesis in Thermodesulfobacterium commune DSM 2178

Class: Bacterial outer membrane biogenesis. Proteins placed by automatic annotation (unreviewed entries).

Member: UDP-3-O-(3-hydroxymyristoyl)glucosamine N-acyltransferase (EC 2.3.1.191). Genes: lpxD (HL41_03440, A0A075WRG9)
  a UDP-3-O-[(3R)-3-hydroxyacyl]-alpha-D-glucosamine + a (3R)-hydroxyacyl-[ACP] = a UDP-2-N,3-O-bis[(3R)-3-hydroxyacyl]-alpha-D-glucosamine + holo-[ACP] + H(+) [RHEA:53836]
